Trehalose biosynthesis in Corynebacterium argentoratense DSM 44202

Class: Glycan biosynthesis. Proteins placed by automatic annotation (unreviewed entries).

Member: trehalose-phosphatase (EC 3.1.3.12). Genes: CARG_08590 (U3GZX1)
  alpha,alpha-trehalose 6-phosphate + H2O = alpha,alpha-trehalose + phosphate [RHEA:23420]
